Carnitine shuttle (cytosolic) in Pongo abelii
Subsystem of 9601 (GEMsforTrophicLevels), a genome-scale metabolic model of Pongo abelii. It holds 57 reactions and 3 genes.

- CoA + O-acetylcarnitine ⇌ acetyl-CoA + L-carnitine in the cytosol. HMR_2591 (EC 2.3.1.21), encoded by CPT1A or CPT1C or CPT1B. PMID 14598172, 2351134, 6361812, 8132483.
- butyryl-CoA + L-carnitine ⇌ CoA + O-butanoylcarnitine in the cytosol. HMR_0159 (EC 2.3.1.21), encoded by CPT1A or CPT1C or CPT1B. PMID 12133002, 4475632, 5810070.
- CoA + O-propanoylcarnitine ⇌ L-carnitine + propanoyl-CoA in the cytosol. HMR_2594 (EC 2.3.1.21), encoded by CPT1A or CPT1C or CPT1B. PMID 12133002, 4475632, 5810070.
- CoA + malonyl-carnitin ⇌ L-carnitine + malonyl-CoA in the cytosol. HMR_2599 (EC 2.3.1.21), encoded by CPT1A or CPT1C or CPT1B. PMID 1735445, 1988962, 2355017, 6361812, 7892212.
- CoA + dodecanoylcarnitine ⇌ lauroyl-CoA + L-carnitine in the cytosol. Carnitine O-Palmitoyltransferase (EC 2.3.1.21), encoded by CPT1A or CPT1C or CPT1B.
- CoA + tridecanoylcarnitine ⇌ L-carnitine + tridecanoyl-CoA in the cytosol. HMR_2605 (EC 2.3.1.21), encoded by CPT1A or CPT1C or CPT1B.
- CoA + tetradecanoylcarnitine ⇌ L-carnitine + myristoyl-CoA in the cytosol. Carnitine O-Palmitoyltransferase (EC 2.3.1.21), encoded by CPT1A or CPT1C or CPT1B.
- (9E)-tetradecenoyl-CoA + L-carnitine ⇌ CoA + tetradecenoylcarnitine(5) in the cytosol. Carnitine O-Palmitoyltransferase (EC 2.3.1.21), encoded by CPT1A or CPT1C or CPT1B.
- (7Z)-tetradecenoyl-CoA + L-carnitine ⇌ CoA + tetradecenoylcarnitine(7) in the cytosol. HMR_2614 (EC 2.3.1.21), encoded by CPT1A or CPT1C or CPT1B.
- 5-tetradecenoyl-CoA + L-carnitine ⇌ CoA + tetradecenoylcarnitine(9) in the cytosol. Carnitine O-Palmitoyltransferase (EC 2.3.1.21), encoded by CPT1A or CPT1C or CPT1B.
- CoA + pentadecanoylcarnitine ⇌ L-carnitine + pentadecanoyl-CoA in the cytosol. HMR_2623 (EC 2.3.1.21), encoded by CPT1A or CPT1C or CPT1B.
- CoA + L-palmitoylcarnitine ⇌ L-carnitine + palmitoyl-CoA in the cytosol. HMR_2626 (EC 2.3.1.21), encoded by CPT1A or CPT1C or CPT1B. PMID 1735445, 1988962, 2355017, 6361812, 7892212, 14517221, 9691089, 11790793, 14711372, 11356169, 9344464.
- 7-hexadecenoyl-CoA + L-carnitine ⇌ CoA + hexadecenoylcarnitine(9) in the cytosol. Carnitine O-Palmitoyltransferase (EC 2.3.1.21), encoded by CPT1A or CPT1C or CPT1B.
- CoA + palmitoleoyl-carnitine ⇌ L-carnitine + palmitoleoyl-CoA in the cytosol. HMR_2636 (EC 2.3.1.21), encoded by CPT1A or CPT1C or CPT1B. PMID 1735445, 1988962, 2355017, 6361812, 7892212.
- CoA + heptadecanoylcarnitine ⇌ heptadecanoyl-CoA + L-carnitine in the cytosol. HMR_2642 (EC 2.3.1.21), encoded by CPT1A or CPT1C or CPT1B.
- (10Z)-heptadecenoyl-CoA + L-carnitine ⇌ CoA + heptadecenoylcarnitine(7) in the cytosol. Carnitine O-Palmitoyltransferase (EC 2.3.1.21), encoded by CPT1A or CPT1C or CPT1B.
- 9-heptadecenoyl-CoA + L-carnitine ⇌ CoA + heptadecenoylcarnitine(8) in the cytosol. Carnitine O-Palmitoyltransferase (EC 2.3.1.21), encoded by CPT1A or CPT1C or CPT1B.
- CoA + stearoylcarnitine ⇌ L-carnitine + stearoyl-CoA in the cytosol. HMR_2654 (EC 2.3.1.21), encoded by CPT1A or CPT1C or CPT1B.
- (13Z)-octadecenoyl-CoA + L-carnitine ⇌ CoA + octadecenoylcarnitine(5) in the cytosol. Carnitine O-Palmitoyltransferase (EC 2.3.1.21), encoded by CPT1A or CPT1C or CPT1B.
- CoA + octadecenoylcarnitine(7) ⇌ cis-vaccenoyl-CoA + L-carnitine in the cytosol. HMR_2660 (EC 2.3.1.21), encoded by CPT1A or CPT1C or CPT1B.
- CoA + L-oleoylcarnitine ⇌ L-carnitine + oleoyl-CoA in the cytosol. HMR_2663 (EC 2.3.1.21), encoded by CPT1A or CPT1C or CPT1B. PMID 1735445, 1988962, 2355017, 6361812, 7892212.
- (9E)-octadecenoyl-CoA + L-carnitine ⇌ (9E)-octadecenoylcarnitine + CoA in the cytosol. Carnitine O-Palmitoyltransferase (EC 2.3.1.21), encoded by CPT1A or CPT1C or CPT1B.
- (7Z)-octadecenoyl-CoA + L-carnitine ⇌ CoA + octadecenoylcarnitine(11) in the cytosol. Carnitine O-Palmitoyltransferase (EC 2.3.1.21), encoded by CPT1A or CPT1C or CPT1B.
- (6Z,9Z)-octadecadienoyl-CoA + L-carnitine ⇌ (6Z,9Z)-octadecadienoylcarnitine + CoA in the cytosol. HMR_2672 (EC 2.3.1.21), encoded by CPT1A or CPT1C or CPT1B.
- CoA + nonadecanoylcarnitine ⇌ L-carnitine + nonadecanoyl-CoA in the cytosol. Carnitine O-Palmitoyltransferase (EC 2.3.1.21), encoded by CPT1A or CPT1C or CPT1B.
- CoA + eicosanoylcarnitine ⇌ eicosanoyl-CoA + L-carnitine in the cytosol. HMR_2678 (EC 2.3.1.21), encoded by CPT1A or CPT1C or CPT1B.
- (13Z)-eicosenoyl-CoA + L-carnitine ⇌ CoA + eicosenoylcarnitine(7) in the cytosol. Carnitine O-Palmitoyltransferase (EC 2.3.1.21), encoded by CPT1A or CPT1C or CPT1B.
- (11Z)-eicosenoyl-CoA + L-carnitine ⇌ CoA + eicosenoylcarnitine(9) in the cytosol. Carnitine O-Palmitoyltransferase (EC 2.3.1.21), encoded by CPT1A or CPT1C or CPT1B.
- 9-eicosenoyl-CoA + L-carnitine ⇌ CoA + eicosenoylcarnitine(11) in the cytosol. Carnitine O-Palmitoyltransferase (EC 2.3.1.21), encoded by CPT1A or CPT1C or CPT1B.
- (8Z,11Z)-eicosadienoyl-CoA + L-carnitine ⇌ (8Z,11Z)-eicosadienoylcarnitine + CoA in the cytosol. Carnitine O-Palmitoyltransferase (EC 2.3.1.21), encoded by CPT1A or CPT1C or CPT1B.
- (5Z,8Z,11Z)-eicosatrienoyl-CoA + L-carnitine ⇌ (5Z,8Z,11Z)-eicosatrienoylcarnitine + CoA in the cytosol. Carnitine O-Palmitoyltransferase (EC 2.3.1.21), encoded by CPT1A or CPT1C or CPT1B.
- CoA + heneicosanoylcarnitine ⇌ heneicosanoyl-CoA + L-carnitine in the cytosol. Carnitine O-Palmitoyltransferase (EC 2.3.1.21), encoded by CPT1A or CPT1C or CPT1B.
- CoA + docosanoylcarnitine ⇌ docosanoyl-CoA + L-carnitine in the cytosol. Carnitine O-Palmitoyltransferase (EC 2.3.1.21), encoded by CPT1A or CPT1C or CPT1B.
- (13Z)-docosenoyl-CoA + L-carnitine ⇌ CoA + docosenoylcarnitine in the cytosol. Carnitine O-Palmitoyltransferase (EC 2.3.1.21), encoded by CPT1A or CPT1C or CPT1B.
- (11Z)-docosenoyl-CoA + L-carnitine ⇌ CoA + docosenoylcarnitine(11) in the cytosol. Carnitine O-Palmitoyltransferase (EC 2.3.1.21), encoded by CPT1A or CPT1C or CPT1B.
- CoA + octadecatrienoylcarnitine ⇌ L-carnitine + linolenoyl-CoA in the cytosol. Carnitine O-Palmitoyltransferase (EC 2.3.1.21), encoded by CPT1A or CPT1C or CPT1B.
- (6Z,9Z,12Z,15Z)-octadecatetraenoyl-CoA + L-carnitine ⇌ (6Z,9Z,12Z,15Z)-octadecatetraenoylcarnitine + CoA in the cytosol. HMR_2714 (EC 2.3.1.21), encoded by CPT1A or CPT1C or CPT1B.
- (8Z,11Z,14Z,17Z)-eicosatetraenoyl-CoA + L-carnitine ⇌ (8Z,11Z,14Z,17Z)-eicosatetraenoylcarnitine + CoA in the cytosol. HMR_2717 (EC 2.3.1.21), encoded by CPT1A or CPT1C or CPT1B.
- (5Z,8Z,11Z,14Z,17Z)-eicosapentaenoyl-CoA + L-carnitine ⇌ (5Z,8Z,11Z,14Z,17Z)-eicosapentaenoylcarnitine + CoA in the cytosol. HMR_2720 (EC 2.3.1.21), encoded by CPT1A or CPT1C or CPT1B.
- (7Z,10Z,13Z,16Z,19Z)-docosapentaenoyl-CoA + L-carnitine ⇌ (7Z,10Z,13Z,16Z,19Z)-docosapentaenoylcarnitine + CoA in the cytosol. HMR_2726 (EC 2.3.1.21), encoded by CPT1A or CPT1C or CPT1B.
- (4Z,7Z,10Z,13Z,16Z,19Z)-docosahexaenoyl-CoA + L-carnitine ⇌ CoA + docosahexaenoylcarnitine in the cytosol. HMR_2730 (EC 2.3.1.21), encoded by CPT1A or CPT1C or CPT1B.
- (11Z,14Z,17Z)-eicosatrienoyl-CoA + L-carnitine ⇌ (11Z,14Z,17Z)-eicosatrienoylcarnitine + CoA in the cytosol. Carnitine O-Palmitoyltransferase (EC 2.3.1.21), encoded by CPT1A or CPT1C or CPT1B.
- 13,16,19-docosatrienoyl-CoA + L-carnitine ⇌ 13,16,19-docosatrienoylcarnitine + CoA in the cytosol. Carnitine O-Palmitoyltransferase (EC 2.3.1.21), encoded by CPT1A or CPT1C or CPT1B.
- 10,13,16,19-docosatetraenoyl-CoA + L-carnitine ⇌ 10,13,16,19-docosatetraenoylcarnitine + CoA in the cytosol. Carnitine O-Palmitoyltransferase (EC 2.3.1.21), encoded by CPT1A or CPT1C or CPT1B.
- CoA + linoleic-carnitine ⇌ L-carnitine + linoleoyl-CoA in the cytosol. HMR_2742 (EC 2.3.1.21), encoded by CPT1A or CPT1C or CPT1B. PMID 1735445, 1988962, 2355017, 6361812, 7892212.
- CoA + gamma-linolenoylcarnitine ⇌ gamma-linolenoyl-CoA + L-carnitine in the cytosol. HMR_2746 (EC 2.3.1.21), encoded by CPT1A or CPT1C or CPT1B.
- CoA + eicosatrienoylcarnitine ⇌ dihomo-gamma-linolenoyl-CoA + L-carnitine in the cytosol. HMR_2752 (EC 2.3.1.21), encoded by CPT1A or CPT1C or CPT1B.
- arachidonyl-carnitine + CoA ⇌ arachidonyl-CoA + L-carnitine in the cytosol. HMR_2755 (EC 2.3.1.21), encoded by CPT1A or CPT1C or CPT1B. PMID 1735445, 1988962, 2355017, 6361812, 7892212.
- (7Z,10Z,13Z,16Z)-docosatetraenoyl-CoA + L-carnitine ⇌ CoA + ocosatetraenoylcarnitine in the cytosol. HMR_2759 (EC 2.3.1.21), encoded by CPT1A or CPT1C or CPT1B.
- (4Z,7Z,10Z,13Z,16Z)-docosapentaenoyl-CoA + L-carnitine ⇌ (4Z,7Z,10Z,13Z,16Z)-docosapentaenoylcarnitine + CoA in the cytosol. HMR_2762 (EC 2.3.1.21), encoded by CPT1A or CPT1C or CPT1B.
- (11Z,14Z)-eicosadienoyl-CoA + L-carnitine ⇌ CoA + eicosadienoylcarnitine in the cytosol. Carnitine O-Palmitoyltransferase (EC 2.3.1.21), encoded by CPT1A or CPT1C or CPT1B.
- (13Z,16Z)-docosadienoyl-CoA + L-carnitine ⇌ (13Z,16Z)-docosadienoylcarnitine + CoA + H+ in the cytosol. Carnitine O-Palmitoyltransferase (EC 2.3.1.21), encoded by CPT1A or CPT1C or CPT1B.
- 10,13,16-docosatrienoyl-CoA + L-carnitine ⇌ 10,13,16-docosatrienoylcarnitine + CoA in the cytosol. Carnitine O-Palmitoyltransferase (EC 2.3.1.21), encoded by CPT1A or CPT1C or CPT1B.
- 12,15,18,21-tetracosatetraenoyl-CoA + L-carnitine ⇌ 12,15,18,21-tetracosatetraenoylcarnitine + CoA in the cytosol. HMR_2877 (EC 2.3.1.21), encoded by CPT1A or CPT1C or CPT1B.
- CoA + L-octanoylcarnitine ⇌ L-carnitine + octanoyl-CoA in the cytosol. HMR_3032 (EC 2.3.1.21), encoded by CPT1A or CPT1C or CPT1B. PMID 1735445, 1988962, 2355017, 6361812, 7892212.
- 4(R),8-dimethyl-nonanoyl-CoA + L-carnitine ⇌ 4,8-dimethylnonanoylcarnitine + CoA in the cytosol. HMR_3521, no gene assigned.
- 2(S),6-dimethyl-heptanoyl-CoA + L-carnitine ⇌ 2,6-dimethylheptanoyl-carnitine + CoA in the cytosol. HMR_8419, no gene assigned.

Genes: CPT1A, CPT1C, CPT1B